Organism: Sorghum bicolor
Source: MapMan bin assignment (PLAZA 5.0)

SWI-B complexes (3):
LOC8057506, LOC8065846, LOC8085909

Plastid nucleoid-associated activities (2):
LOC110432969, LOC8064620

MapMan bin: Chromatin organisation > organelle machinery
Identifier: 12.6
Parent bin: Chromatin organisation
Child terms with annotated genes: Chromatin organisation > organelle machinery > SWI-B chromatin-remodeling complexes (3); Chromatin organisation > organelle machinery > plastid nucleoid-associated activities (2)
